PlantSEED subsystem: Nitrate reduction

Organism: Citrus clementina. PlantSEED functional roles with their genes and reactions; genes were assigned by protein similarity to curated Arabidopsis enzymes.

Nitrate reductase [NADH] (EC 1.7.1.1)
  genes: Ciclev10000220m
  NADH + 2 H+ + Nitrate => H2O + NAD + Nitrite
Ferredoxin--nitrite reductase (EC 1.7.7.1)
  genes: Ciclev10028067m
  2 H2O + NH3 + 6 Oxidized-ferredoxins <=> 7 H+ + Nitrite + 6 Reduced-ferredoxins

Class: Other

MetaCyc pathways covered: nitrate reduction II (assimilatory)